Organism: Theileria equi strain WA. Proteins placed by automatic annotation (unreviewed entries).

Sub-pathway: isopentenyl diphosphate from 1-deoxy-D-xylulose 5-phosphate
Step 1 of 6: 1-deoxy-D-xylulose-5-phosphate reductoisomerase (EC 1.1.1.267). Genes: BEWA_017980 (L0ATJ1)
  2-C-methyl-D-erythritol 4-phosphate + NADP(+) = 1-deoxy-D-xylulose 5-phosphate + NADPH + H(+) [RHEA:13717]
Step 4 of 6: 2-C-methyl-D-erythritol 2,4-cyclodiphosphate synthase (EC 4.6.1.12). Genes: BEWA_014460 (L1LBS4)
  4-CDP-2-C-methyl-D-erythritol 2-phosphate = 2-C-methyl-D-erythritol 2,4-cyclic diphosphate + CMP [RHEA:23864]

Pathway: isopentenyl diphosphate biosynthesis via DXP pathway (isoprenoid biosynthesis) in Theileria equi strain WA.
